Path2Models BMID000000140399: Arginine and proline metabolism
Organism: Toxoplasma gondii ME49
32 reactions and 19 genes.
The model assigns no subsystems; reactions are grouped by the KEGG pathway of their KEGG reaction, so a group may be only a fragment of its pathway. Arrows are two-way because the pipeline did not curate directions.

1. L-Proline:NADP+ 5-oxidoreductase (MNXR55820_i), EC 1.5.1.2
   2 H(+) + (S)-1-pyrroline-5-carboxylate + NADPH <=> L-proline + NADP(+)  (intracellular)
   Genes: TGME49_236070 or TGME49_271610 or TGME49_202340 or MetaCyc_46_M00029_MONOMER
   KEGG R01251

2. L-Glutamate:NADP+ oxidoreductase (deaminating) (MNXR33333_i), EC 1.4.1.13, 1.4.1.2, 1.4.1.3, 1.4.1.4
   H2O + NADP(+) + L-glutamate <=> H(+) + NH4(+) + 2-oxoglutarate + NADPH  (intracellular)
   Genes: TGME49_293180 or TGME49_249390 or MetaCyc_83_M01195_MONOMER
   KEGG R00248

3. L-glutamate:NAD+ oxidoreductase (deaminating) (MNXR32818_i), EC 1.4.1.2, 1.4.1.3, 1.4.1.4
   H2O + NAD(+) + L-glutamate <=> H(+) + NADH(2-) + NH4(+) + 2-oxoglutarate  (intracellular)
   Genes: TGME49_249390 or TGME49_293180 or MetaCyc_50_M00072_MONOMER
   KEGG R00243

4. L-Ornithine:2-oxo-acid aminotransferase (MNXR32762_i), EC 2.6.1.13
   L-ornithinium(1+) + 2-oxoglutarate <=> L-glutamic 5-semialdehyde zwitterion + L-glutamate  (intracellular)
   Genes: TGME49_269110
   KEGG R00667

5. L-Glutamate 5-semialdehyde:NAD+ oxidoreductase (MNXR32297_i), EC 1.5.1.12
   H2O + L-glutamic 5-semialdehyde zwitterion + NAD(+) <=> 2 H(+) + NADH(2-) + L-glutamate  (intracellular)
   Genes: TGME49_288450
   KEGG R00245

6. (S)-1-pyrroline-5-carboxylate:NAD+ oxidoreductase (MNXR32068_i), EC 1.5.1.-, 1.5.1.12
   2 H2O + (S)-1-pyrroline-5-carboxylate + NAD(+) <=> H(+) + NADH(2-) + L-glutamate  (intracellular)
   Genes: TGME49_288450 or MetaCyc_55_M04697_MONOMER
   KEGG R00707

7. (S)-1-pyrroline-5-carboxylate:NADP+ oxidoreductase (MNXR32829_i), EC 1.5.1.12
   2 H2O + (S)-1-pyrroline-5-carboxylate + NADP(+) <=> H(+) + NADPH + L-glutamate  (intracellular)
   Genes: TGME49_288450
   KEGG R00708

8. L-erythro-4-hydroxyglutamate:2-oxoglutarate aminotransferase (MNXR59766_i), EC 2.6.1.1, 2.6.1.23
   2-oxoglutarate + 4-hydroxy-L-glutamate(1-) <=> L-glutamate + D-4-hydroxy-2-oxoglutarate  (intracellular)
   Genes: TGME49_248600
   KEGG R05052

9. D-Aspartate:2-oxoglutarate aminotransferase (MNXR59767_i), EC 2.6.1.21
   4-hydroxy-L-glutamate(1-) + oxaloacetate <=> D-4-hydroxy-2-oxoglutarate + D-aspartate(1-)  (intracellular)
   Genes: TGME49_248600
   KEGG R05053

10. ATP:L-glutamate 5-phosphotransferase (MNXR32778_i), EC 2.7.2.11
   ATP + L-glutamate <=> L-gamma-glutamyl phosphate(2-) + ADP  (intracellular)
   Genes: TGME49_265010 or MetaCyc_57_M00007_MONOMER
   KEGG R00239

11. L-glutamate-5-semialdehyde:NADP+ 5-oxidoreductase (phosphorylating) (MNXR2454_i), EC 1.2.1.41
   H(+) + L-gamma-glutamyl phosphate(2-) + NADPH <=> L-glutamic 5-semialdehyde zwitterion + NADP(+) + phosphate  (intracellular)
   Genes: TGME49_270550 or MetaCyc_59_M06112_MONOMER
   KEGG R03313

12. R03314 (MNXR2453_i)
   H(+) + H2O + (S)-1-pyrroline-5-carboxylate <=> L-glutamic 5-semialdehyde zwitterion  (intracellular)
   KEGG R03314

13. trans-4-Hydroxy-L-proline:NADP+ 5-oxidoreductase (MNXR3012_i), EC 1.5.1.12, 1.5.1.2
   H(+) + H(+) + NADPH + 1-pyrroline-3-hydroxy-5-carboxylate <=> NADP(+) + trans-4-hydroxy-L-proline zwitterion  (intracellular)
   Genes: TGME49_236070 or TGME49_271610
   KEGG R03293

14. L-Proline,2-oxoglutarate:oxygen oxidoreductase (4-hydroxylating) (MNXR4440_i), EC 1.14.11.-, 1.14.11.2, 1.14.11.29
   CO(2) + succinate(2-) + trans-4-hydroxy-L-proline zwitterion <=> L-proline + 2-oxoglutarate + dioxygen  (intracellular)
   Genes: TGME49_221270
   KEGG R01252

15. N2-Acetyl-L-ornithine:2-oxoglutarate aminotransferase (MNXR30610_i), EC 2.6.1.11
   2-oxoglutarate + N(2)-acetyl-L-ornithine zwitterion <=> 2-acetamido-5-oxopentanoate + L-glutamate  (intracellular)
   KEGG R02283

16. N-acetyl-L-glutamate-5-semialdehyde:NADP+ 5-oxidoreductase (phosphrylating) (MNXR571_i), EC 1.2.1.38
   H(+) + N-acetyl-L-gamma-glutamyl phosphate(3-) + NADPH <=> 2-acetamido-5-oxopentanoate + NADP(+) + phosphate  (intracellular)
   KEGG R03443

17. L-1-Pyrroline-3-hydroxy-5-carboxylate:NADP+ oxidoreductase (MNXR26535_i), EC 1.5.1.12
   2 H2O + NADP(+) + 1-pyrroline-3-hydroxy-5-carboxylate <=> H(+) + 4-hydroxy-L-glutamate(1-) + NADPH  (intracellular)
   Genes: TGME49_288450
   KEGG R04445

18. L-1-Pyrroline-3-hydroxy-5-carboxylate:NAD+ oxidoreductase (MNXR26532_i), EC 1.5.1.-, 1.5.1.12
   2 H2O + NAD(+) + 1-pyrroline-3-hydroxy-5-carboxylate <=> H(+) + NADH(2-) + 4-hydroxy-L-glutamate(1-)  (intracellular)
   Genes: TGME49_288450
   KEGG R04444

19. L-erythro-4-Hydroxyglutamate:NAD+ oxidoreductase (MNXR54919_i), EC 1.5.1.12, 1.5.99.8
   H2O + L-4-hydroxyglutamate semialdehyde + NAD(+) <=> 2 H(+) + NADH(2-) + 4-hydroxy-L-glutamate(1-)  (intracellular)
   Genes: TGME49_288450 or TGME49_202340
   KEGG R05051

20. L-Proline:NAD+ 5-oxidoreductase (MNXR4062_i), EC 1.5.1.2, 1.5.99.8
   H(+) + H(+) + NADH(2-) + (S)-1-pyrroline-5-carboxylate <=> L-proline + NAD(+)  (intracellular)
   Genes: TGME49_236070 or TGME49_271610 or TGME49_202340
   KEGG R01248

21. trans-4-Hydroxy-L-proline:NAD+ 5-oxidoreductase (MNXR3011_i), EC 1.5.1.12, 1.5.1.2
   H(+) + H(+) + NADH(2-) + 1-pyrroline-3-hydroxy-5-carboxylate <=> NAD(+) + trans-4-hydroxy-L-proline zwitterion  (intracellular)
   Genes: TGME49_236070 or TGME49_271610
   KEGG R03291

22. trans-4-Hydroxy-L-proline:(acceptor) oxidoreductase (MNXR59472_i), EC 1.5.-.-, 1.5.1.12, 1.5.99.8
   H(+) + FADH2 + 1-pyrroline-3-hydroxy-5-carboxylate <=> trans-4-hydroxy-L-proline zwitterion + FAD  (intracellular)
   Genes: TGME49_236070 or TGME49_271610
   KEGG R03295

23. L-proline:(acceptor) oxidoreductase (MNXR56693_i), EC 1.5.99.8
   H(+) + AH2 + (S)-1-pyrroline-5-carboxylate <=> L-proline + an oxidized electron acceptor  (intracellular)
   Genes: TGME49_202340 or TGME49_236070 or TGME49_271610 or MetaCyc_20_M03711_MONOMER
   KEGG R01253

24. acetyl-CoA:L-glutamate N-acetyltransferase (MNXR30582_i), EC 2.1.4.1, 2.3.1.1
   H(+) + CoA + N-acetyl-L-glutamate(2-) <=> acetyl-CoA(4-) + L-glutamate  (intracellular)
   KEGG R00259

25. L-Glutamate:ammonia ligase (ADP-forming) (MNXR32767_i), EC 6.3.1.2
   H(+) + L-glutamine zwitterion + ADP + phosphate <=> NH4(+) + ATP + L-glutamate  (intracellular)
   Genes: MetaCyc_59_M03682_MONOMER
   KEGG R00253

26. L-Glutamine amidohydrolase (MNXR32746_i), EC 1.4.1.13, 1.4.7.1, 3.5.1.2, 3.5.1.38, 4.3.3.6, 6.3.5.4, 6.3.5.5
   H2O + L-glutamine zwitterion <=> NH4(+) + L-glutamate  (intracellular)
   KEGG R00256

27. 2-(Nomega-L-arginino)succinate arginine-lyase (fumarate-forming) (MNXR782_i), EC 4.3.2.1
   L-argininium(1+) + fumarate(2-) <=> (N(omega)-L-arginino)succinate(1-)  (intracellular)
   KEGG R01086

28. L-Citrulline:L-aspartate ligase (AMP-forming) (MNXR783_i), EC 6.3.4.5
   H(+) + diphosphate(3-) + AMP + (N(omega)-L-arginino)succinate(1-) <=> L-citrulline zwitterion + ATP + L-aspartate(1-)  (intracellular)
   KEGG R01954

29. Carbamoyl-phosphate:L-ornithine carbamoyltransferase (MNXR3940_i), EC 2.1.3.3
   H(+) + L-citrulline zwitterion + phosphate <=> L-ornithinium(1+) + carbamoyl phosphate(2-)  (intracellular)
   KEGG R01398

30. L-Arginine amidinohydrolase (MNXR780_i), EC 3.5.3.1
   H2O + L-argininium(1+) <=> L-ornithinium(1+) + urea  (intracellular)
   KEGG R00551

31. N2-Acetyl-L-ornithine amidohydrolase (MNXR437_i), EC 3.5.1.14, 3.5.1.16
   H2O + N(2)-acetyl-L-ornithine zwitterion <=> L-ornithinium(1+) + acetate  (intracellular)
   KEGG R00669

32. ATP:N-acetyl-L-glutamate 5-phosphotransferase (MNXR382_i), EC 2.7.2.8
   ATP + N-acetyl-L-glutamate(2-) <=> N-acetyl-L-gamma-glutamyl phosphate(3-) + ADP  (intracellular)
   KEGG R02649